Organism: Flavobacterium supellecticarium. Proteins placed by automatic annotation (unreviewed entries).

Sub-pathway: 3-deoxy-D-manno-octulosonate from D-ribulose 5-phosphate
Step 2 of 3: 3-deoxy-8-phosphooctulonate synthase (EC 2.5.1.55). Genes: E6C50_08925 (A0A4S4A0S6)
  D-arabinose 5-phosphate + phosphoenolpyruvate + H2O = 3-deoxy-alpha-D-manno-2-octulosonate-8-phosphate + phosphate [RHEA:14053]

Pathway: 3-deoxy-D-manno-octulosonate biosynthesis (carbohydrate biosynthesis) in Flavobacterium supellecticarium.
